One subsystem of EMBL GEMs Chryseobacterium soli DSM 19298, a genome-scale metabolic model of Chryseobacterium soli DSM 19298: 19 reactions and 15 genes.
The model file names no subsystems; reactions are grouped by the subsystem or pathway that their identifiers have in BiGG, VMH, KEGG or MetaCyc, so a group may be only a fragment of its pathway.

1. Adenosylhomocysteinase, EC 3.3.1.1
   S-Adenosyl-L-homocysteine + H2O ⇌ Adenosine + L-Homocysteine  (cytosol)
   Genes: WP_034710262.1

2. Cystathionine beta synthase, EC 4.2.1.22
   L-Homocysteine + L-Serine → L-Cystathionine + H2O  (cytosol)
   Genes: WP_034710176.1 or WP_034711358.1

3. Cystathionine g lyase, EC 4.4.1.1
   L-Cystathionine + H2O → 2-Oxobutanoate + L-Cysteine + Ammonium  (cytosol)
   Genes: WP_034710125.1

4. Metb1, EC 2.5.1.48
   L-Cysteine + O Acetyl L homoserine → Acetate + L-Cystathionine + H+  (cytosol)
   Genes: WP_034710125.1

5. O-succinylhomoserine lyase (L-cysteine), EC 2.5.1.48
   L-Cysteine + O-Succinyl-L-homoserine → L-Cystathionine + H+ + Succinate  (cytosol)
   Genes: WP_034710125.1 or (WP_034710125.1 and WP_034712876.1)

6. Methionine synthase, EC 2.1.1.13
   5-Methyltetrahydrofolate + L-Homocysteine → H+ + L-Methionine + 5,6,7,8-Tetrahydrofolate  (cytosol)
   Genes: WP_034711521.1 or WP_051882066.1

7. Methionine adenosyltransferase, EC 2.5.1.6
   ATP + H2O + L-Methionine → S-Adenosyl-L-methionine + Phosphate + Diphosphate  (cytosol)
   Genes: WP_034709374.1

8. Methionine g lyase, EC 4.4.1.11
   H2O + L-Methionine → 2-Oxobutanoate + Ammonium + Methanethiol  (cytosol)
   Genes: WP_034712876.1

9. Methionine oxidation (spontaneous)
   Hydrogen peroxide + L-Methionine → H2O + L-Methionine Sulfoxide  (cytosol)
   Genes: none (spontaneous)

10. L-methionine-S-oxide reductase, EC 1.8.4.14
   L-Methionine Sulfoxide + Reduced thioredoxin → H2O + L-Methionine + Oxidized thioredoxin  (cytosol)
   Genes: WP_034709127.1 or WP_034711106.1

11. Methionine oxidation 2 (spontaneous)
   Hydrogen peroxide + L-Methionine → H2O + L-methionine-R-sulfoxide  (cytosol)
   Genes: none (spontaneous)

12. L-methionine-R-sulfoxide reductase, EC 1.8.4.14
   L-methionine-R-sulfoxide + Reduced thioredoxin → H2O + L-Methionine + Oxidized thioredoxin  (cytosol)
   Genes: WP_034708586.1 or WP_034711106.1 or (WP_034710707.1 and WP_034710766.1) or (WP_034710766.1 and WP_034715010.1)

13. METS, EC 2.1.1.13
   5-Methyltetrahydrofolate + L-Homocysteine → L-Methionine + 5,6,7,8-Tetrahydrofolate  (cytosol)
   Genes: WP_034711521.1 or WP_051882066.1

14. S-adenosylhomocysteine nucleosidase, EC 3.2.2.9
   S-Adenosyl-L-homocysteine + H2O → Adenine + S-Ribosyl-L-homocysteine  (cytosol)
   Genes: WP_034711263.1

15. Homoserine O trans acetylase, EC 2.3.1.31
   Acetyl-CoA + L-Homoserine ⇌ Coenzyme A + O Acetyl L homoserine  (cytosol)

16. O acetylhomoserine  thiol  lyase, EC 2.5.1.49
   Hydrogen sulfide + O Acetyl L homoserine → Acetate + H+ + L-Homocysteine  (cytosol)
   Genes: WP_034710125.1

17. Homoserine O-succinyltransferase, EC 2.3.1.46
   L-Homoserine + Succinyl-CoA → Coenzyme A + O-Succinyl-L-homoserine  (cytosol)

18. O-succinylhomoserine lyase (H2S), EC 2.5.1.48
   Hydrogen sulfide + O-Succinyl-L-homoserine → H+ + L-Homocysteine + Succinate  (cytosol)
   Genes: WP_034710125.1

19. O succinylhomoserine lyase  elimination   reversible, EC 4.2.99.9
   H2O + O-Succinyl-L-homoserine → 2-Oxobutanoate + H+ + Ammonium + Succinate  (cytosol)
   Genes: WP_034710125.1 or (WP_034710125.1 and WP_034712876.1)

Genes: WP_034710262.1, WP_034711263.1, WP_034710125.1, WP_034710176.1, WP_034711358.1, WP_034709374.1, WP_034712876.1, WP_034711521.1, WP_051882066.1, WP_034709127.1, WP_034711106.1, WP_034708586.1, WP_034710707.1, WP_034710766.1, WP_034715010.1

Subsystem: Methionine Metabolism